A KEGG organism pathway
Organism: Schizosaccharomyces pombe (fission yeast) (Eukaryotes > Fungi > Ascomycetes > Schizosaccharomycetes)
The steps and any description are KEGG's general ones. This genome's genes are matched to them by orthology.

Reactions
  3-Hydroxypropionyl-CoA => 3-Hydroxypropanoate. 3-Hydroxypropanoate + CoA <=> 3-Hydroxypropionyl-CoA + H2O (R03158, EC 3.1.2.4). Catalysed by 3-hydroxyisobutyryl-CoA hydrolase: snr1 (2540394).
  Propanoyl-CoA <=> Propionyladenylate. Propionyladenylate + CoA <=> AMP + Propanoyl-CoA (R00926, EC 6.2.1.1). Catalysed by acetyl-CoA synthetase: acs1 (2539546).
  Propionyladenylate <=> Propanoate. ATP + Propanoate <=> Diphosphate + Propionyladenylate (R01354, EC 6.2.1.1). Catalysed by acetyl-CoA synthetase: acs1.
  Enzyme N6-(dihydrolipoyl)lysine => Enzyme N6-(lipoyl)lysine. Enzyme N6-(dihydrolipoyl)lysine + NAD+ <=> Enzyme N6-(lipoyl)lysine + NADH + H+ (R07618, EC 1.8.1.4). Catalysed by dihydrolipoyl dehydrogenase: dld1 (2543269).
  beta-Alanine <=> 3-Oxopropanoate. beta-Alanine + 2-Oxoglutarate <=> 3-Oxopropanoate + L-Glutamate (R00908, EC 2.6.1.19). Catalysed by 4-aminobutyrate aminotransferase / (S)-3-amino-2-methylpropionate transaminase: uga1 (2542494).
  Acetyl-CoA => Malonyl-CoA. ATP + Acetyl-CoA + HCO3- <=> ADP + Orthophosphate + Malonyl-CoA (R00742, EC 6.4.1.2). Catalysed by acetyl-CoA carboxylase / biotin carboxylase 1: cut6 (2543344).
  Succinate <=> Succinyl-CoA. GTP + Succinate + CoA <=> GDP + Orthophosphate + Succinyl-CoA (R00432, EC 6.2.1.4). Catalysed by succinyl-CoA synthetase alpha subunit: SPOM_SPAC16E8.17C (2542341); succinyl-CoA synthetase beta subunit: lsc2 (2539168).
  2-Hydroxybutanoic acid <=> 2-Oxobutanoate. 2-Hydroxybutanoic acid + NAD+ <=> 2-Oxobutanoate + NADH + H+ (R01000, EC 1.1.1.27). Catalysed by L-lactate dehydrogenase: SPOM_SPAC186.08C (2542569).
  Hydroxyacetone => Propane-1,2-diol. Propane-1,2-diol + NAD+ <=> Hydroxyacetone + NADH + H+ (R10717, EC 1.1.1.6). Catalysed by glycerol dehydrogenase: gld1 (2542881).
  (S)-Lactaldehyde <=> Methylglyoxal. (S)-Lactaldehyde + NAD+ <=> Methylglyoxal + NADH + H+ (R10715, EC 1.1.1.6). Catalysed by glycerol dehydrogenase: gld1.

Compounds on the reference map, across all species
Acetyl-CoA; Succinate; Thiamin diphosphate; Malonyl-CoA; Succinyl-CoA; beta-Alanine; Propanoyl-CoA; 2-Oxobutanoate; Glycerone phosphate; Propanoate; (S)-Lactate; 3-Oxopropanoate; (S)-Lactaldehyde; Propanal; Acrylic acid; Methylglyoxal; Propane-1,2-diol; (S)-Methylmalonyl-CoA; Propynoate; Lactoyl-CoA; Propenoyl-CoA; 3-Hydroxypropanoate; (R)-Methylmalonyl-CoA; Methylmalonate; 2-Methylcitrate; beta-Alanyl-CoA; Propanoyl phosphate; (Z)-But-2-ene-1,2,3-tricarboxylate; (2S,3R)-3-Hydroxybutane-1,2,3-tricarboxylate; Hydroxyacetone; 3-Hydroxypropionyl-CoA; Propane-1-ol; Propionyladenylate; 2-Hydroxybutanoic acid; 3-Oxopropionyl-CoA; (S)-Methylmalonate semialdehyde; Enzyme N6-(lipoyl)lysine; Enzyme N6-(dihydrolipoyl)lysine; 2-(alpha-Hydroxypropyl)thiamine diphosphate; Enzyme N6-(S-propyldihydrolipoyl)lysine; 2-Methyl-trans-aconitate

Name of this pathway: Propanoate metabolism - Schizosaccharomyces pombe (fission yeast)
KEGG pathway spo00640
Class: Metabolism > Carbohydrate metabolism

Related pathways
  Glycolysis / Gluconeogenesis; Citrate cycle (TCA cycle); Glycine, serine and threonine metabolism; Cysteine and methionine metabolism; Valine, leucine and isoleucine degradation; beta-Alanine metabolism; Pyruvate metabolism; C5-Branched dibasic acid metabolism; Pantothenate and CoA biosynthesis
